Organism: Mimulus guttatus
Source: PlantRegMap
Method: promoter motif matches that lie in conserved elements or pass the FunTFBS conservation filter

Targets with a functional binding site (FunTFBS) (13):
Migut.H01411, Migut.F00629, Migut.J00707, Migut.H01410, Migut.B01318, Migut.J01272, Migut.G00967, Migut.I01130, Migut.H00045, Migut.O00051, Migut.B00291, Migut.H00046, Migut.B00290

Targets with a motif in a conserved element (79):
Migut.A00499, Migut.A00807, Migut.A00811, Migut.A01113, Migut.A01130, Migut.B00172, Migut.B00330, Migut.B00502, Migut.B01039, Migut.B01352, Migut.B01408, Migut.B01510, Migut.B01564, Migut.B01707, Migut.C00175, Migut.C00188, Migut.C00340, Migut.C00621, Migut.C00631, Migut.C00988, Migut.D00007, Migut.D00912, Migut.D01047, Migut.D01531, Migut.D01708,
Migut.E00085, Migut.E00390, Migut.E01075, Migut.F00977, Migut.F01105, Migut.F01367, Migut.F01683, Migut.F01688, Migut.F02031, Migut.G00968, Migut.H00656, Migut.H00862, Migut.H00996, Migut.H01176, Migut.H01268, Migut.H01273, Migut.H01516, Migut.H01673, Migut.H01793, Migut.I00279, Migut.I00388, Migut.I00903, Migut.I00963, Migut.I01038, Migut.J00091,
Migut.J00683, Migut.J00994, Migut.J01235, Migut.K00551, Migut.K00628, Migut.K01332, Migut.K01409, Migut.L01015, Migut.L01043, Migut.M00193, Migut.M00397, Migut.M00815, Migut.M00965, Migut.M01083, Migut.M01101, Migut.M01174, Migut.M01443, Migut.N01101, Migut.N01290, Migut.N01345, Migut.N01487, Migut.N02041, Migut.N02553, Migut.N02811, Migut.N02905,
Migut.N03281, Migut.N03341, Migut.O00214, Migut.O00578

Regulon: Migut.N02932 targets
